Glycogen metabolism in Ornithorhynchus anatinus

Class: Glycan biosynthesis. Proteins placed by automatic annotation (unreviewed entries).

Other members. Genes: PHKA2 (F6Z9N4), PHKB (F7AMJ1), PHKA1 (F7BFJ2)
